One subsystem of EMBL GEMs Gordonia sputi NBRC 100414, a genome-scale metabolic model of Gordonia sputi NBRC 100414: 10 reactions and 12 genes.
The model file names no subsystems; reactions are grouped by the subsystem or pathway that their identifiers have in BiGG, VMH, KEGG or MetaCyc, so a group may be only a fragment of its pathway.

1. 4 hydroxybenzoate NADPHoxygen oxidoreductase  3 hydroxylating, EC 1.14.13.33
   4-Hydroxybenzoate + H+ + NADPH + O2 → H2O + NADP+ + 3,4-Dihydroxybenzoate  (cytosol)
   Genes: WP_005204246.1

2. Protocatechuate 3 4 dioxygenase, EC 1.13.11.3
   O2 + 3,4-Dihydroxybenzoate → 2 H+ + Cis,cis-Butadiene-1,2,4-tricarboxylate  (cytosol)
   Genes: WP_005205466.1 and WP_039855398.1

3. MUCCY kt, EC 5.5.1.2
   H+ + Cis,cis-Butadiene-1,2,4-tricarboxylate → 4-Carboxymuconolactone  (cytosol)
   Genes: WP_005205465.1

4. 4CMLCL kt, EC 4.1.1.44
   H+ + 4-Carboxymuconolactone → CO2 + 5-Oxo-4,5-dihydrofuran-2-acetate  (cytosol)
   Genes: WP_005205463.1

5. 3-oxoadipate enol-lactone hydrolase, EC 3.1.1.24
   H2O + 5-Oxo-4,5-dihydrofuran-2-acetate → H+ + 3-Oxoadipate  (cytosol)
   Genes: WP_005209328.1

6. 3-oxoadipate CoA-transferase, EC 2.8.3.6
   Succinyl-CoA + 3-Oxoadipate → 3-Oxoadipyl-CoA + Succinate  (cytosol)

7. Benzoate 1,2-dioxygenase, EC 1.14.12.10
   H+ + NADH + O2 + Benzoate → NAD+ + Cis-1,2-Dihydroxycyclohexa-3,5-diene-1-carboxylate  (cytosol)
   Genes: (WP_005209336.1 and WP_005209338.1) or (WP_005209336.1 and WP_005209338.1 and WP_005209340.1)

8. 1,2-dihydrodihydroxybenzoate dehydrogenase, EC 1.3.1.25
   NAD+ + Cis-1,2-Dihydroxycyclohexa-3,5-diene-1-carboxylate → CO2 + NADH + Catechol  (cytosol)

9. Dehydroshikimate dehydratase, EC 4.2.1.118
   3-Dehydroshikimate → H2O + 3,4-Dihydroxybenzoate  (cytosol)
   Genes: WP_005202672.1

10. Vanillateoxygen oxidoreductase  demethylating, EC 1.14.13.82
   H+ + NADH + O2 + Vanillate → Formaldehyde + H2O + NAD+ + 3,4-Dihydroxybenzoate  (cytosol)
   Genes: WP_005204132.1 and WP_005207175.1

Genes: WP_005205463.1, WP_005204246.1, WP_005209336.1, WP_005209338.1, WP_005209340.1, WP_005202672.1, WP_005205465.1, WP_005209328.1, WP_005205466.1, WP_039855398.1, WP_005204132.1, WP_005207175.1

Subsystem: Aromatic Compounds Degradation, B Ketoadipate pathway